Organism: Allobosea vaviloviae. Proteins placed by automatic annotation (unreviewed entries).

Sub-pathway: CO(2) and NH(3) from urea (urease route)
Step 1 of 1: urease (EC 3.5.1.5). Genes: ureB (AE618_12635, A0A0N0MC29), ureC (AE618_12650, A0A0N1N168), ureC (BHK69_13005, A0A1D7U1L9)
  urea + 2 H2O + H(+) = hydrogencarbonate + 2 NH4(+) [RHEA:20557]

Pathway: urea degradation (nitrogen metabolism) in Allobosea vaviloviae.
